# LOC101510442 targets

Organism: Cicer arietinum
Source: PlantRegMap
Method: promoter motif matches that lie in conserved elements or pass the FunTFBS conservation filter

Targets with a functional binding site (FunTFBS) (29):
LOC101504572, TRNAT-UGU, LOC101507436, LOC101510806, LOC101501230, LOC101511084, LOC101508853, LOC101504099, LOC101513949, LOC101489289, LOC105851357, LOC101492545, LOC101508897, LOC101495807, LOC101511116, LOC101488324, LOC101497746, TRNAT-AGU, LOC105852074, LOC101507498, LOC101488541, LOC101494293, LOC101494345, LOC101500993, TRNAY-GUA,
TRNAI-AAU, LOC101494602, LOC101501507, LOC101495735

Targets with a motif in a conserved element (70):
LOC101489765, LOC101489847, LOC101489911, LOC101491083, LOC101491374, LOC101491559, LOC101494231, LOC101494897, LOC101496912, LOC101497446, LOC101497861, LOC101498565, LOC101499703, LOC101500130, LOC101500636, LOC101500811, LOC101501423, LOC101501573, LOC101501710, LOC101502125, LOC101503013, LOC101503070, LOC101503228, LOC101504568, LOC101504927,
LOC101505199, LOC101505294, LOC101506081, LOC101506231, LOC101506393, LOC101506669, LOC101506840, LOC101507538, LOC101507599, LOC101508025, LOC101508469, LOC101508481, LOC101508893, LOC101509542, LOC101509554, LOC101510150, LOC101510442, LOC101510477, LOC101510606, LOC101510640, LOC101510975, LOC101511062, LOC101511310, LOC101511537, LOC101511879,
LOC101511915, LOC101512468, LOC101512599, LOC101512656, LOC101513118, LOC101513394, LOC101513536, LOC101514069, LOC101515249, LOC105851248, LOC105851324, LOC105851339, LOC105851839, LOC105851986, LOC105852059, LOC105852253, LOC105852256, TRNAC-GCA, TRNAP-AGG, TRNAP-UGG

Product: trihelix transcription factor ASR3
